Pentose phosphate pathway in Eilatimonas milleporae

Class: Carbohydrate degradation. Proteins placed by automatic annotation (unreviewed entries).

Sub-pathway: D-glyceraldehyde 3-phosphate and beta-D-fructose 6-phosphate from D-ribose 5-phosphate and D-xylulose 5-phosphate (non-oxidative stage)
Step 2 of 3: transaldolase (EC 2.2.1.2). Genes: tal (BXY39_1968, A0A3M0CFW5)
  D-sedoheptulose 7-phosphate + D-glyceraldehyde 3-phosphate = D-erythrose 4-phosphate + beta-D-fructose 6-phosphate [RHEA:17053]

Sub-pathway: D-ribulose 5-phosphate from D-glucose 6-phosphate (oxidative stage)
Step 1 of 3: glucose-6-phosphate dehydrogenase (NADP(+)) (EC 1.1.1.49); glucose-6-phosphate dehydrogenase [NAD(P)(+)] (EC 1.1.1.363). Genes: zwf (BXY39_1817, A0A3M0CKY7)
  D-glucose 6-phosphate + NADP(+) = 6-phospho-D-glucono-1,5-lactone + NADPH + H(+) [RHEA:15841]
Step 2 of 3: 6-phosphogluconolactonase (EC 3.1.1.31). Genes: pgl (BXY39_1818, A0A3M0CGT3)
  6-phospho-D-glucono-1,5-lactone + H2O = 6-phospho-D-gluconate + H(+) [RHEA:12556]
